geraniol and geranial biosynthesis

Organism: Cannabis sativa Purple Kush
Source: Csativa_pkCyc enzyme list, placed on PMN pathways by enzyme name (computationally predicted pathway/genome database)

Steps:
1. geranyl diphosphate + H2O => geraniol + diphosphate (EC 4.2.3.-; RXN-8618)
   enzyme: geraniol synthase, encoded by PK04342.1
2. NADP+ + geraniol => H+ + NADPH + geranial (EC 1.1.1.183; GERANIOL-DEHYDROGENASE-RXN)
   enzyme: geraniol dehydrogenase, encoded by PK02656.1
3. geranial <=> neral (RXN-9193; spontaneous)

Genes (2): PK04342.1, PK02656.1

Identifier: PWY-5829
Synonyms: citral biosynthesis
Pathway class: Monoterpenoid Biosynthesis
Linked pathways: geraniol -> geranyl acetate biosynthesis; geranyl diphosphate -> geranyl diphosphate biosynthesis
Expected taxonomic range: Viridiplantae
Expected taxonomic range: Viridiplantae
References: PMID 17683737, 15184006, 15680986, 20438135, 12481088, 17187833, 17230350, 14657409, 15680985, 16150417, 17592476

Summary (from the reference record of this pathway):
Natural essential oils contain monoterpenes as one of their major constituents. The oil accumulates in glands found in leaves, petals and trichomes, and geraniol is an acyclic monoterpene alcohol that is found in the essential oils of Cymbopogon citratus lemon grass [PMID 17230350], Zingiber officinale ginger [PMID 11743782] and Ocimum basilicum basil [PMID 14657409]. It is also emitted from flowers of many plant species with an intense rose scent. In the camphor tree Cinnamomum tenuipile the leaves accumulate almost 86-98% geraniol in their essential oil [PMID 15680985]. geraniol decreases the acitivity of a key polyamine biosynthesis enzyme, ornithine decarboxylase which is enhanced during cancer growth. The antiproliferative properties of geraniol are based on its inhibitory effect on polyamine metabolism. The oxidation products of geraniol, geranial and neral are often found together,this mixture is also called citral which imparts the characteristic 'lemon' flavor to the oils. Citral is a valuable flavor and scent regent used extensively in food and perfume industry [PMID 16150417], geraniol is also the key precursor of nerol, citronellol and their esters. Many plant enzymes that participate in the biosynthetic pathways of oil compounds have been characterized. geraniol is synthesized from geranyl diphosphate and geraniol synthase (GES) enzyme catalyzing this conversion has been isolated from many species. The flavor and aroma of Solanum lycopersicum has been modified by metabolic engineering of the basil GES gene under the control of the tomato ripening specific polygalactouronase promoter and successfully increased the monoterpene content [PMID 17592476].
